AMP biosynthesis via de novo pathway in Trichococcus shcherbakoviae subsp. psychrophilus

Class: Purine metabolism. Proteins placed by automatic annotation (unreviewed entries).

Sub-pathway: AMP from IMP
Step 1 of 2: adenylosuccinate synthase (EC 6.3.4.4). Genes: purA (FHK04_12045, A0A5C5E657)
  IMP + L-aspartate + GTP = N(6)-(1,2-dicarboxyethyl)-AMP + GDP + phosphate + 2 H(+) [RHEA:15753]
Step 2 of 2: adenylosuccinate lyase (EC 4.3.2.2). Genes: purB (FHK04_11920, A0A5C5E6F7)
  N(6)-(1,2-dicarboxyethyl)-AMP = fumarate + AMP [RHEA:16853]
  (2S)-2-[5-amino-1-(5-phospho-beta-D-ribosyl)imidazole-4-carboxamido]succinate = 5-amino-1-(5-phospho-beta-D-ribosyl)imidazole-4-carboxamide + fumarate [RHEA:23920]
